# Glycolysis / Gluconeogenesis - Pseudalgibacter alginicilyticus
KEGG pathway ahz00010
Organism: Pseudalgibacter alginicilyticus (Prokaryotes > Bacteria > Bacteroidota > Pseudalgibacter)
The steps and any description are KEGG's general ones. This genome's genes are matched to them by orthology.
Class: Metabolism > Carbohydrate metabolism

Gluconeogenesis, oxaloacetate => fructose-6P (module M00003, complete in this genome):
1) Oxaloacetate => Phosphoenolpyruvate. ATP + Oxaloacetate <=> ADP + Phosphoenolpyruvate + CO2 (R00341, EC 4.1.1.49). Catalysed by phosphoenolpyruvate carboxykinase (ATP): APS56_03140.
2) Phosphoenolpyruvate <=> 2-Phospho-D-glycerate. 2-Phospho-D-glycerate <=> Phosphoenolpyruvate + H2O (R00658, EC 4.2.1.11). Catalysed by enolase 1/2/3: eno (APS56_14085).
3) 2-Phospho-D-glycerate <=> 3-Phospho-D-glycerate (R01518, EC 5.4.2.12). Catalysed by 2,3-bisphosphoglycerate-independent phosphoglycerate mutase: APS56_06390.
4) 3-Phospho-D-glycerate <=> 3-Phospho-D-glyceroyl phosphate. ATP + 3-Phospho-D-glycerate <=> ADP + 3-Phospho-D-glyceroyl phosphate (R01512, EC 2.7.2.3). Catalysed by phosphoglycerate kinase: pgk (APS56_10870).
5) 3-Phospho-D-glyceroyl phosphate <=> D-Glyceraldehyde 3-phosphate. D-Glyceraldehyde 3-phosphate + Orthophosphate + NAD+ <=> 3-Phospho-D-glyceroyl phosphate + NADH + H+ (R01061, EC 1.2.1.12). Catalysed by glyceraldehyde 3-phosphate dehydrogenase (phosphorylating): APS56_02870, APS56_14720.
6) D-Glyceraldehyde 3-phosphate <=> Glycerone phosphate (R01015, EC 5.3.1.1). Catalysed by triosephosphate isomerase (TIM): APS56_04945.
7) Glycerone phosphate + D-Glyceraldehyde 3-phosphate <=> D-Fructose 1,6-bisphosphate. D-Fructose 1,6-bisphosphate <=> Glycerone phosphate + D-Glyceraldehyde 3-phosphate (R01068, EC 4.1.2.13). Catalysed by fructose-bisphosphate aldolase, class II: APS56_14320.
8) D-Fructose 1,6-bisphosphate => D-Fructose 6-phosphate. D-Fructose 1,6-bisphosphate + H2O <=> D-Fructose 6-phosphate + Orthophosphate (R00762, EC 3.1.3.11). Catalysed by fructose-1,6-bisphosphatase I: APS56_09495.

Pyruvate oxidation, pyruvate => acetyl-CoA (module M00307, complete in this genome):
1) Pyruvate + Thiamin diphosphate => 2-(alpha-Hydroxyethyl)thiamine diphosphate. Pyruvate + Thiamin diphosphate <=> 2-(alpha-Hydroxyethyl)thiamine diphosphate + CO2 (R00014, EC 1.2.4.1). Catalysed by pyruvate dehydrogenase E1 component subunit alpha: APS56_06735; pyruvate dehydrogenase E1 component subunit beta: APS56_08805.
2) 2-(alpha-Hydroxyethyl)thiamine diphosphate + Enzyme N6-(lipoyl)lysine <=> [Dihydrolipoyllysine-residue acetyltransferase] S-acetyldihydrolipoyllysine + Thiamin diphosphate (R03270, EC 1.2.4.1). Catalysed by pyruvate dehydrogenase E1 component subunit alpha: APS56_06735; pyruvate dehydrogenase E1 component subunit beta: APS56_08805.
3) [Dihydrolipoyllysine-residue acetyltransferase] S-acetyldihydrolipoyllysine <=> Acetyl-CoA + Enzyme N6-(dihydrolipoyl)lysine. Acetyl-CoA + Enzyme N6-(dihydrolipoyl)lysine <=> CoA + [Dihydrolipoyllysine-residue acetyltransferase] S-acetyldihydrolipoyllysine (R02569, EC 2.3.1.12). Catalysed by pyruvate dehydrogenase E2 component (dihydrolipoyllysine-residue acetyltransferase): APS56_06730.
- Alternative to steps 1-3: Pyruvate => Acetyl-CoA. Pyruvate + CoA + NAD+ <=> Acetyl-CoA + CO2 + NADH + H+ (R00209, EC 1.2.1.104). Catalysed by pyruvate dehydrogenase E1 component subunit alpha: APS56_06735; pyruvate dehydrogenase E1 component subunit beta: APS56_08805; dihydrolipoyl dehydrogenase: APS56_00815, APS56_03295; pyruvate dehydrogenase E2 component (dihydrolipoyllysine-residue acetyltransferase): APS56_06730. Alternatively: 2 Reduced ferredoxin + Acetyl-CoA + CO2 + 2 H+ <=> 2 Oxidized ferredoxin + Pyruvate + CoA (R01196, EC 1.2.7.1). Catalysed by pyruvate-ferredoxin/flavodoxin oxidoreductase: APS56_12455. Alternatively: Pyruvate + CoA + Oxidized flavodoxin <=> Acetyl-CoA + CO2 + Reduced flavodoxin (R10866, EC 1.2.8.1). Catalysed by pyruvate-ferredoxin/flavodoxin oxidoreductase: APS56_12455.
4) Enzyme N6-(dihydrolipoyl)lysine <=> Enzyme N6-(lipoyl)lysine. Enzyme N6-(dihydrolipoyl)lysine + NAD+ <=> Enzyme N6-(lipoyl)lysine + NADH + H+ (R07618, EC 1.8.1.4). Catalysed by dihydrolipoyl dehydrogenase: APS56_00815, APS56_03295.

Glycolysis (Embden-Meyerhof pathway), glucose => pyruvate (module M00001, partly present):
1) alpha-D-Glucose => alpha-D-Glucose 6-phosphate. Reaction R01786 or R02189 or R09085. No gene is listed for this step.
2) alpha-D-Glucose 6-phosphate <=> D-Fructose 6-phosphate (R13199, EC 5.3.1.9). Catalysed by glucose-6-phosphate isomerase: pgi (APS56_12155).
3) D-Fructose 6-phosphate => D-Fructose 1,6-bisphosphate. ATP + D-Fructose 6-phosphate <=> ADP + D-Fructose 1,6-bisphosphate (R00756, EC 2.7.1.11). Catalysed by 6-phosphofructokinase 1: APS56_02875.
4) D-Fructose 1,6-bisphosphate <=> Glycerone phosphate + D-Glyceraldehyde 3-phosphate. Reaction R01068 (APS56_14320), as in step 7 of module M00003.
5) Glycerone phosphate <=> D-Glyceraldehyde 3-phosphate. Reaction R01015 (APS56_04945), as in step 6 of module M00003.
6) D-Glyceraldehyde 3-phosphate <=> 3-Phospho-D-glyceroyl phosphate. Reaction R01061 (APS56_02870, APS56_14720), as in step 5 of module M00003.
7) 3-Phospho-D-glyceroyl phosphate <=> 3-Phospho-D-glycerate. Reaction R01512 (pgk), as in step 4 of module M00003.
8) 3-Phospho-D-glycerate <=> 2-Phospho-D-glycerate. Reaction R01518 (APS56_06390), as in step 3 of module M00003.
9) 2-Phospho-D-glycerate <=> Phosphoenolpyruvate. Reaction R00658 (eno), as in step 2 of module M00003.
10) Phosphoenolpyruvate => Pyruvate. ATP + Pyruvate <=> ADP + Phosphoenolpyruvate (R00200, EC 2.7.1.40). Catalysed by pyruvate kinase: APS56_11435.

Further reactions:
- alpha-D-Glucose <=> beta-D-Glucose (R01602, EC 5.1.3.3). Catalysed by aldose 1-epimerase: APS56_07915.
- alpha-D-Glucose 6-phosphate <=> beta-D-Glucose 6-phosphate (R02739, EC 5.3.1.9). Catalysed by glucose-6-phosphate isomerase: pgi.
- alpha-D-Glucose 6-phosphate <=> beta-D-Fructose 6-phosphate (R02740, EC 5.3.1.9). Catalysed by glucose-6-phosphate isomerase: pgi.
- D-Glyceraldehyde 3-phosphate => 3-Phospho-D-glycerate. D-Glyceraldehyde 3-phosphate + NADP+ + H2O <=> 3-Phospho-D-glycerate + NADPH + H+ (R01058, EC 1.2.1.9). Catalysed by glyceraldehyde-3-phosphate dehydrogenase (NADP+): APS56_08745.
- Acetate => Acetyl-CoA. ATP + Acetate + CoA <=> AMP + Diphosphate + Acetyl-CoA (R00235, EC 6.2.1.1). Catalysed by acetyl-CoA synthetase: APS56_03380.
- Acetaldehyde <=> Acetate. Acetaldehyde + NAD+ + H2O <=> Acetate + NADH + H+ (R00710, EC 1.2.1.3). Catalysed by aldehyde dehydrogenase (NAD+): APS56_15400.
- D-Glucose 1-phosphate => alpha-D-Glucose. D-Glucose 1-phosphate + H2O <=> alpha-D-Glucose + Orthophosphate (R00947, EC 3.1.3.10). Catalysed by glucose-1-phosphatase: APS56_16320.
- D-Glucose 1-phosphate <=> alpha-D-Glucose 6-phosphate (R00959, EC 5.4.2.2). Catalysed by phosphoglucomutase: APS56_15200.

Modules complete in this genome:
- Glycolysis, core module involving three-carbon compounds (M00002)
- Gluconeogenesis, oxaloacetate => fructose-6P (M00003)
- Pyruvate oxidation, pyruvate => acetyl-CoA (M00307)
